EMBL GEMs Thiothrix flexilis DSM 14609: Pyruvate metabolism
Organism: Thiothrix flexilis DSM 14609
4 reactions and 4 genes.
The model file names no subsystems; reactions are grouped by the subsystem or pathway that their identifiers have in BiGG, VMH, KEGG or MetaCyc, so a group may be only a fragment of its pathway.

- Acetate + ATP + CoA => Acetyl-CoA + AMP + Diphosphate in the cytosol. Acetyl-CoA synthetase (EC 6.2.1.1), encoded by WP_020558027.1 or WP_026220986.1.
- Acetol + H+ + NADPH => (S)-Propane-1,2-diol + NADP+ in the cytosol. Aldose reductase (acetol), no gene assigned.
- FAD + L-Malate => FADH2 + Oxaloacetate in the cytosol. (S)-Malate:(acceptor) oxidoreductase (EC 1.1.5.4), encoded by WP_020559704.1.
- H+ + Oxaloacetate => CO2 + Pyruvate in the cytosol. Oxaloacetate decarboxylase (EC 4.1.1.3), encoded by WP_020560986.1.